Thiamine diphosphate biosynthesis in Maritimibacter harenae

Class: Cofactor biosynthesis. Proteins placed by automatic annotation (unreviewed entries).

Sub-pathway: thiamine phosphate from 4-amino-2-methyl-5-diphosphomethylpyrimidine and 4-methyl-5-(2-phosphoethyl)-thiazole
Step 1 of 1: thiamine phosphate synthase (EC 2.5.1.3). Genes: GQE99_12095 (A0A845M2G7)
  2-[(2R,5Z)-2-carboxy-4-methylthiazol-5(2H)-ylidene]ethyl phosphate + 4-amino-2-methyl-5-(diphosphooxymethyl)pyrimidine + 2 H(+) = thiamine phosphate + CO2 + diphosphate [RHEA:47844]
  4-methyl-5-(2-phosphooxyethyl)-thiazole + 4-amino-2-methyl-5-(diphosphooxymethyl)pyrimidine + H(+) = thiamine phosphate + diphosphate [RHEA:22328]
  2-(2-carboxy-4-methylthiazol-5-yl)ethyl phosphate + 4-amino-2-methyl-5-(diphosphooxymethyl)pyrimidine + 2 H(+) = thiamine phosphate + CO2 + diphosphate [RHEA:47848]

Not placed at a step:
Member: thiazole synthase (EC 2.8.1.10). Genes: thiG (GQE99_12100, A0A845M7L4)
  [ThiS sulfur-carrier protein]-C-terminal-Gly-aminoethanethioate + 2-iminoacetate + 1-deoxy-D-xylulose 5-phosphate = [ThiS sulfur-carrier protein]-C-terminal Gly-Gly + 2-[(2R,5Z)-2-carboxy-4-methylthiazol-5(2H)-ylidene]ethyl phosphate + 2 H2O + H(+) [RHEA:26297]
Member: aminopyrimidine aminohydrolase (EC 3.5.99.2). Genes: GQE99_12070 (A0A845MAH3)
  4-amino-5-aminomethyl-2-methylpyrimidine + H2O = 4-amino-5-hydroxymethyl-2-methylpyrimidine + NH4(+) [RHEA:31799]
  thiamine + H2O = 5-(2-hydroxyethyl)-4-methylthiazole + 4-amino-5-hydroxymethyl-2-methylpyrimidine + H(+) [RHEA:17509]
Other members. Genes: thiD (GQE99_12115, A0A845M0C7)
